# Chloroalkane and chloroalkene degradation - Streptomyces coelicolor
KEGG pathway sco00625
Organism: Streptomyces coelicolor (Prokaryotes > Bacteria > Actinomycetota > Streptomyces)
Genes are placed on KEGG's reference pathway by orthology. The organism may not use every step.
Class: Metabolism > Xenobiotics biodegradation and metabolism

## Reactions
Formaldehyde => Formate. Formaldehyde + NAD+ + H2O <=> Formate + NADH + H+ (R00604, EC 1.2.1.46). Catalysed by glutathione-independent formaldehyde dehydrogenase: 2SCD60.21c (SCO4055).
Chloroacetaldehyde => Chloroacetic acid. Chloroacetaldehyde + NAD+ + H2O <=> Chloroacetic acid + NADH + H+ (R05286, EC 1.2.1.3). Catalysed by aldehyde dehydrogenase (NAD+): SCI30A.27c (SCO1706), SCE9.27c (SCO3420), SCK13.05c (SCO4913), SC9A4.01 (SCO7139).
Chloroacetic acid => Glycolate. Chloroacetic acid + H2O <=> Glycolate + Hydrochloric acid (R05287, EC 3.8.1.2, 3.8.1.3). Catalysed by 2-haloacid dehalogenase: SCF51.03 (SCO0404), SCE46.03c (SCO3446); haloacetate dehalogenase: SCM1.32 (SCO0899), SC2H12.04 (SCO7205).
trans-3-Chloro-2-propene-1-ol => trans-3-Chloroallyl aldehyde. trans-3-Chloro-2-propene-1-ol + NAD+ <=> trans-3-Chloroallyl aldehyde + NADH + H+ (R05233, EC 1.1.1.1). Catalysed by S-(hydroxymethyl)glutathione dehydrogenase / alcohol dehydrogenase: SCI30A.26c (SCO1705); alcohol dehydrogenase, propanol-preferring: SCJ12.11c (SCO0199), SC9H11.16c. (SCO7362).
trans-3-Chloroallyl aldehyde => trans-3-Chloroacrylic acid. trans-3-Chloroallyl aldehyde + H2O <=> trans-3-Chloroacrylic acid + 2 H+ (R05237, EC 1.2.1.3). Catalysed by aldehyde dehydrogenase (NAD+): SCI30A.27c, SCE9.27c, SCK13.05c, SC9A4.01.
cis-3-Chloro-2-propene-1-ol => cis-3-Chloroallyl aldehyde. cis-3-Chloro-2-propene-1-ol + NAD+ <=> cis-3-Chloroallyl aldehyde + NADH + H+ (R05234, EC 1.1.1.1). Catalysed by S-(hydroxymethyl)glutathione dehydrogenase / alcohol dehydrogenase: SCI30A.26c; alcohol dehydrogenase, propanol-preferring: SCJ12.11c, SC9H11.16c..
cis-3-Chloroallyl aldehyde => cis-3-Chloroacrylic acid. cis-3-Chloroallyl aldehyde + H2O <=> cis-3-Chloroacrylic acid + 2 H+ (R05238, EC 1.2.1.3). Catalysed by aldehyde dehydrogenase (NAD+): SCI30A.27c, SCE9.27c, SCK13.05c, SC9A4.01.
